Heme O biosynthesis in Neobacillus notoginsengisoli

Class: Porphyrin-containing compound metabolism. Proteins placed by automatic annotation (unreviewed entries).

Sub-pathway: heme O from protoheme
Step 1 of 1: heme o synthase (EC 2.5.1.141). Genes: ctaB (D1B31_17655, A0A417YQP2), ctaB (D1B31_03755, A0A417YYA2)
  heme b + (2E,6E)-farnesyl diphosphate + H2O = Fe(II)-heme o + diphosphate [RHEA:28070]
